Pyridoxal 5'-phosphate biosynthesis in Komagataella phaffii GS115

Class: Cofactor biosynthesis. Proteins placed by automatic annotation (unreviewed entries).

Member: pyridoxal 5'-phosphate synthase (glutamine hydrolyzing) (EC 4.3.3.6). Genes: PAS_chr1-4_0393 (C4QYB4)
  aldehydo-D-ribose 5-phosphate + D-glyceraldehyde 3-phosphate + L-glutamine = pyridoxal 5'-phosphate + L-glutamate + phosphate + 3 H2O + H(+) [RHEA:31507]
